Organism: Porphyromonas cangingivalis. Proteins placed by automatic annotation (unreviewed entries).

Sub-pathway: 7,8-diaminononanoate from 8-amino-7-oxononanoate (SAM route)
Step 1 of 1: adenosylmethionine--8-amino-7-oxononanoate transaminase (EC 2.6.1.62). Genes: bioA (HQ35_10085, A0A0A2EI76)
  (8S)-8-amino-7-oxononanoate + S-adenosyl-L-methionine = S-adenosyl-4-methylsulfanyl-2-oxobutanoate + (7R,8S)-7,8-diammoniononanoate [RHEA:16861]

Sub-pathway: biotin from 7,8-diaminononanoate
Step 1 of 2: dethiobiotin synthase (EC 6.3.3.3). Genes: bioD (HQ35_10065, A0A0A2ELJ2)
  (7R,8S)-7,8-diammoniononanoate + CO2 + ATP = (4R,5S)-dethiobiotin + ADP + phosphate + 3 H(+) [RHEA:15805]
  (7R,8S)-8-amino-7-(carboxyamino)nonanoate + ATP = (4R,5S)-dethiobiotin + ADP + phosphate + H(+) [RHEA:63684]
Step 2 of 2: biotin synthase (EC 2.8.1.6). Genes: bioB (HQ35_10090, A0A0A2ELJ6)
  (4R,5S)-dethiobiotin + (sulfur carrier)-SH + 2 reduced [2Fe-2S]-[ferredoxin] + 2 S-adenosyl-L-methionine = (sulfur carrier)-H + biotin + 2 5'-deoxyadenosine + 2 L-methionine + 2 oxidized [2Fe-2S]-[ferredoxin] [RHEA:22060]

Pathway: biotin biosynthesis (cofactor biosynthesis) in Porphyromonas cangingivalis.
